Isopentenyl diphosphate biosynthesis via mevalonate pathway in Leptosomus discolor

Class: Isoprenoid biosynthesis. Proteins placed by automatic annotation (unreviewed entries).

Sub-pathway: isopentenyl diphosphate from (R)-mevalonate
Step 1 of 3: mevalonate kinase (EC 2.7.1.36). Genes: N330_08251 (A0A091QG83)
  (R)-mevalonate + ATP = (R)-5-phosphomevalonate + ADP + H(+) [RHEA:17065]
